MapMan bin: Chromatin organisation > nucleosome remodeling > ISWI chromatin remodeling complexes > ISWI-CDM complex
Species: Chenopodium quinoa
Database: MapMan bin assignment (MapMan store resource 546)
Identifier: 12.4.2.2
Parent bin: Chromatin organisation > nucleosome remodeling > ISWI chromatin remodeling complexes
Child terms with annotated genes: Chromatin organisation > nucleosome remodeling > ISWI chromatin remodeling complexes > ISWI-CDM complex > component DDP (4); Chromatin organisation > nucleosome remodeling > ISWI chromatin remodeling complexes > ISWI-CDM complex > component MSI3 (2)

Chromatin organisation > nucleosome remodeling > ISWI chromatin remodeling complexes > ISWI-CDM complex > component DDP (4):
aur62000168-ra, aur62023958-ra, aur62031754-ra, aur62039843-ra

Chromatin organisation > nucleosome remodeling > ISWI chromatin remodeling complexes > ISWI-CDM complex > component MSI3 (2):
- aur62010041-ra
- aur62013033-ra
